S-adenosyl-L-methionine cycle II

Organism: Zea mays CML228
Source: MaizeGDB_E2P2_CML228 E2P2 pathway table (computationally predicted pathway/genome database)

Steps:
1. ATP + L-methionine + H2O => S-adenosyl-L-methionine + phosphate + diphosphate (EC 2.5.1.6; S-ADENMETSYN-RXN)
   enzyme: methionine adenosyltransferase, encoded by Zm00022ab132510, Zm00022ab338160, Zm00022ab346140, Zm00022ab360900, Zm00022ab423780
   follows step 4
2. S-adenosyl-L-methionine + a demethylated methyl acceptor => S-adenosyl-L-homocysteine + a methylated methyl acceptor + H+ (EC 2.1.1; RXN-7605)
   no enzyme is linked to this step in the database
3. S-adenosyl-L-homocysteine + H2O => L-homocysteine + adenosine (EC 3.3.1.1; ADENOSYLHOMOCYSTEINASE-RXN)
   enzyme: adenosylhomocysteinase, encoded by Zm00022ab171820
4. 5-methyltetrahydropteroyl tri-L-glutamate + L-homocysteine => tetrahydropteroyl tri-L-glutamate + L-methionine (EC 2.1.1.14; HOMOCYSMET-RXN)
   enzyme: 5-methyltetrahydropteroyltriglutamate--homocysteine S-methyltransferase, encoded by Zm00022ab033390, Zm00022ab053360, Zm00022ab220770

Genes (9): Zm00022ab132510, Zm00022ab338160, Zm00022ab346140, Zm00022ab360900, Zm00022ab423780, Zm00022ab171820, Zm00022ab033390, Zm00022ab053360, Zm00022ab220770

Identifier: PWY-5041
Synonyms: activated methyl cycle; SAM cycle
Pathway class: S-adenosyl-L-methionine Biosynthesis
Evidence in the reference record: computational

Summary (from the reference record of this pathway):
About 20% of methionine is used as a building block of proteins, and the rest of the methionine pool is converted to S-adenosyl-L-methionine (SAM) which is a methyl donor used for many cellular transmethylation reactions. Utilization of the methyl group of SAM is coupled by recycling of the homocysteinyl moiety and regeneration of methionine via the S-adenosyl-L-methionine cycle II (SAM cycle), also known as the activated methyl cycle. Within the SAM cycle, upon donating the methyl group, SAM is converted to S-adenosyl-L-homocysteine (SAH). SAH is then hydrolyzed to homocysteine by SAH hydrolase. The SAH hydrolase reaction is reversible and the equilibrium favors the synthesis of SAH not the hydrolysis of SAH. Thus removal of the hydrolysis products, homocysteine and adenosine, is critical to continual the SAM cycle, which is achieved by metabolizing homocysteine to methione via methione synthase. SAM is then regenerated from methionine to finish the cycle. The pathway is believed to occur universally in many organisms and is located in the cytosol[PMID 15024005]. The SAM cycle was shown to operate in young tea leaves where caffeine biosynthesis also occurs. The methyl group donated by SAM and the adenosine released from SAH were both incorporated to caffeine [PMID 11418110]. The methyl group is used in the three N-methylation steps of caffeine biosynthesis, whereas adenosine is one of the sources of the purine ring of caffeine.
